MapMan bin: RNA biosynthesis > organelle machinery > RNA polymerase activities > plastid-encoded RNA polymerase (PEP) complex > essential co-factor components > component PAP10/TrxZ
Species: Physcomitrium patens
Database: MapMan bin assignment (MapMan store resource 542)
Identifier: 15.6.1.2.2.10
Parent bin: RNA biosynthesis > organelle machinery > RNA polymerase activities > plastid-encoded RNA polymerase (PEP) complex > essential co-factor components

Genes assigned to this bin (2):
- pp3c4_27660v3.1
- pp3c1_18440v3.1
